Molybdopterin biosynthesis in Streptomyces calvus

Class: Cofactor biosynthesis. Proteins placed by automatic annotation (unreviewed entries).

Member: molybdopterin molybdotransferase (EC 2.10.1.1). Genes: CD934_15410 (A0A514JRD7), CD934_19435 (A0A514JTC3)
  adenylyl-molybdopterin + molybdate = Mo-molybdopterin + AMP + H(+) [RHEA:35047]
Member: GTP 3',8-cyclase (EC 4.1.99.22). Genes: moaA (CD934_26560, A0A514JWR8)
  GTP + AH2 + S-adenosyl-L-methionine = (8S)-3',8-cyclo-7,8-dihydroguanosine 5'-triphosphate + 5'-deoxyadenosine + L-methionine + A + H(+) [RHEA:49576]
Member: cyclic pyranopterin monophosphate synthase (EC 4.6.1.17). Genes: moaC (CD934_19440, A0A514K2I0)
  (8S)-3',8-cyclo-7,8-dihydroguanosine 5'-triphosphate = cyclic pyranopterin phosphate + diphosphate [RHEA:49580]
Other members. Genes: CD934_19445 (A0A514JTE4)
